L-threonine biosynthesis in Actinokineospora terrae

Class: Amino-acid biosynthesis. Proteins placed by automatic annotation (unreviewed entries).

Sub-pathway: L-threonine from L-aspartate
Step 1 of 5: aspartate kinase (EC 2.7.2.4). Genes: SAMN04487818_101590 (A0A1H9LGG5), SAMN04487818_1122 (A0A1H9WYK1), SAMN04487818_116130 (A0A1H9XL04)
  L-aspartate + ATP = 4-phospho-L-aspartate + ADP [RHEA:23776]
Step 3 of 5: homoserine dehydrogenase (EC 1.1.1.3). Genes: SAMN04487818_103144 (A0A1H9NUS1)
  L-homoserine + NAD(+) = L-aspartate 4-semialdehyde + NADH + H(+) [RHEA:15757]
  L-homoserine + NADP(+) = L-aspartate 4-semialdehyde + NADPH + H(+) [RHEA:15761]
Step 4 of 5: homoserine kinase (EC 2.7.1.39). Genes: thrB (SAMN04487818_103142, A0A1H9NUE7)
  L-homoserine + ATP = O-phospho-L-homoserine + ADP + H(+) [RHEA:13985]
Step 5 of 5: threonine synthase (EC 4.2.3.1). Genes: SAMN04487818_103143 (A0A1H9NV15)
  O-phospho-L-homoserine + H2O = L-threonine + phosphate [RHEA:10840]
